MapMan bin: Vesicle trafficking > multi-pathway trafficking regulation > target membrane fusion
Species: Oryza sativa Japonica Group
Database: MapMan bin assignment (MapMan store resource 541)
Identifier: 22.5.3
Parent bin: Vesicle trafficking > multi-pathway trafficking regulation
Child terms with annotated genes: Vesicle trafficking > multi-pathway trafficking regulation > target membrane fusion > SNARE membrane fusion complexes (55); Vesicle trafficking > multi-pathway trafficking regulation > target membrane fusion > regulation (6)

Vesicle trafficking > multi-pathway trafficking regulation > target membrane fusion > SNARE membrane fusion complexes (55):
LOC107276534, LOC107276918, LOC112939316, LOC4323876, LOC4324146, LOC4324461, LOC4324558, LOC4324687, LOC4325070, LOC4327678, LOC4327713, LOC4328103, LOC4328159, LOC4329226, LOC4329538, LOC4330214, LOC4330446, LOC4331049, LOC4331172, LOC4331733, LOC4331882, LOC4332038, LOC4332931, LOC4333608, LOC4334356,
LOC4334384, LOC4334472, LOC4336482, LOC4339549, LOC4339929, LOC4340257, LOC4340278, LOC4341413, LOC4342474, LOC4342638, LOC4342836, LOC4343711, LOC4344040, LOC4344478, LOC4345157, LOC4345231, LOC4345680, LOC4346309, LOC4346340, LOC4346842, LOC4347065, LOC4348130, LOC4349878, LOC4351534, LOC4352920,
LOC9267986, LOC9270655, LOC9271327, LOC9272269, LOC_Os01g37990

Vesicle trafficking > multi-pathway trafficking regulation > target membrane fusion > regulation (6):
- LOC4329228 (vacuolar protein sorting-associated protein 45 homolog)
- LOC4329875 (trans-Golgi network-localized SYP41-interacting protein 1)
- LOC4339340 (vesicle-fusing ATPase)
- LOC4344388 (uncharacterized LOC4344388)
- LOC4345167 (alpha-soluble NSF attachment protein 2)
- LOC9271804 (lethal(2) giant larvae protein homolog SRO77)
